Organism: Flavobacterium zepuense. Proteins placed by automatic annotation (unreviewed entries).

Sub-pathway: 2-hydroxy-3-oxobutyl phosphate from D-ribulose 5-phosphate
Step 1 of 1: 3,4-dihydroxy-2-butanone-4-phosphate synthase (EC 4.1.99.12). Genes: ribB (FMM05_10385, A0A552V183)
  D-ribulose 5-phosphate = (2S)-2-hydroxy-3-oxobutyl phosphate + formate + H(+) [RHEA:18457]

Sub-pathway: 5-amino-6-(D-ribitylamino)uracil from GTP
Step 2 of 4: diaminohydroxyphosphoribosylaminopyrimidine deaminase (EC 3.5.4.26); 5-amino-6-(5-phosphoribosylamino)uracil reductase (EC 1.1.1.193). Genes: ribD (FMM05_13775, A0A552UYF5)
  2,5-diamino-6-hydroxy-4-(5-phosphoribosylamino)-pyrimidine + H2O + H(+) = 5-amino-6-(5-phospho-D-ribosylamino)uracil + NH4(+) [RHEA:21868]
  5-amino-6-(5-phospho-D-ribitylamino)uracil + NADP(+) = 5-amino-6-(5-phospho-D-ribosylamino)uracil + NADPH + H(+) [RHEA:17845]

Sub-pathway: riboflavin from 2-hydroxy-3-oxobutyl phosphate and 5-amino-6-(D-ribitylamino)uracil
Step 1 of 2: 6,7-dimethyl-8-ribityllumazine synthase (EC 2.5.1.78). Genes: ribH (FMM05_07135, A0A552V3P9)
  (2S)-2-hydroxy-3-oxobutyl phosphate + 5-amino-6-(D-ribitylamino)uracil = 6,7-dimethyl-8-(1-D-ribityl)lumazine + phosphate + 2 H2O + H(+) [RHEA:26152]

Pathway: riboflavin biosynthesis (cofactor biosynthesis) in Flavobacterium zepuense.
